Organism: Neolewinella xylanilytica. Proteins placed by automatic annotation (unreviewed entries).

Sub-pathway: protein N(6)-(lipoyl)lysine from octanoyl-[acyl-carrier-protein]
Step 1 of 2: lipoyl(octanoyl) transferase (EC 2.3.1.181). Genes: lipB (CLV84_4237, A0A2S6I001)
  octanoyl-[ACP] + L-lysyl-[protein] = N(6)-octanoyl-L-lysyl-[protein] + holo-[ACP] + H(+) [RHEA:17665]
Step 2 of 2: lipoyl synthase (EC 2.8.1.8). Genes: lipA (CLV84_3662, A0A2S6I6C4)
  [[Fe-S] cluster scaffold protein carrying a second [4Fe-4S](2+) cluster] + N(6)-octanoyl-L-lysyl-[protein] + 2 oxidized [2Fe-2S]-[ferredoxin] + 2 S-adenosyl-L-methionine + 4 H(+) = [[Fe-S] cluster scaffold protein] + N(6)-[(R)-dihydrolipoyl]-L-lysyl-[protein] + 4 Fe(3+) + 2 hydrogen sulfide + 2 5'-deoxyadenosine + 2 L-methionine + 2 reduced [2Fe-2S]-[ferredoxin] [RHEA:16585]

Pathway: protein lipoylation via endogenous pathway (protein modification) in Neolewinella xylanilytica.
